Fatty acid beta-oxidation in Chlamydomonas schloesseri

Class: Lipid metabolism. Proteins placed by automatic annotation (unreviewed entries).

Member: enoyl-CoA hydratase (EC 4.2.1.17); 3-hydroxybutyryl-CoA epimerase (EC 5.1.2.3); Delta(3)-Delta(2)-enoyl-CoA isomerase (EC 5.3.3.8). Genes: HYH02_011055 (A0A835TH75)
  a (3S)-3-hydroxyacyl-CoA = a (2E)-enoyl-CoA + H2O [RHEA:16105]
  a 4-saturated-(3S)-3-hydroxyacyl-CoA = a (3E)-enoyl-CoA + H2O [RHEA:20724]
  (3S)-3-hydroxybutanoyl-CoA = (3R)-3-hydroxybutanoyl-CoA [RHEA:21760]
  a (3E)-enoyl-CoA = a 4-saturated (2E)-enoyl-CoA [RHEA:45228]
  a (3Z)-enoyl-CoA = a 4-saturated (2E)-enoyl-CoA [RHEA:45900]
Other members. Genes: HYH02_005491 (A0A835WKY6)
